Pathway: Biosynthesis of siderophore group nonribosomal peptides - Mycobacterium paraterrae
KEGG pathway mpaa01053
Organism: Mycobacterium paraterrae (Prokaryotes > Bacteria > Actinomycetota > Mycobacterium)
Genes are placed on KEGG's reference pathway by orthology. The organism may not use every step.
Class: Metabolism > Metabolism of terpenoids and polyketides

[Reactions]
* Chorismate <=> Isochorismate (R01717, EC 5.4.4.2). Catalysed by isochorismate synthase: MKK62_18350.
* 2,3-Dihydroxybenzoate => Enterochelin. 6 ATP + 3 2,3-Dihydroxybenzoate + 3 L-Serine <=> Enterochelin + 6 AMP + 6 Diphosphate (R07644, EC 6.3.2.14). Catalysed by enterobactin synthetase component D / holo-[acyl-carrier protein] synthase: MKK62_15740.
* Isochorismate => Salicylate. Isochorismate <=> Salicylate + Pyruvate (R06602, EC 4.2.99.21). Catalysed by salicylate synthetase: MKK62_08830.

[Other genes on the map]
* MKK62_08905: AMP-binding protein [K04787; EC 6.3.2.-]
* MKK62_08915: amino acid adenylation domain-containing protein [K04788]
* MKK62_08935: amino acid adenylation domain-containing protein [K04789]
* MKK62_08925: polyketide synthase [K04790]
* mbtD (MKK62_08930): mycobactin polyketide synthase MbtD [K04791]
* MKK62_08940: amino acid adenylation domain-containing protein [K04792]
* mbtG (MKK62_08945): NADPH-dependent L-lysine N(6)-monooxygenase MbtG [K04793]
